Folate biosynthesis in Methanococcus aeolicus Nankai-3
Subsystem of KBase model GCF_000017185.1, a genome-scale metabolic model of Methanococcus aeolicus Nankai-3. It holds 10 reactions and 3 genes.
The model file names no subsystems; reactions are grouped by the subsystem or pathway that their identifiers have in BiGG, VMH, KEGG or MetaCyc, so a group may be only a fragment of its pathway.

reaction | equation | compartment | EC | gene rule | PMID
rxn01257_c0: chorismate:L-glutamine aminotransferase | L-Glutamine + Chorismate <-> L-Glutamate + ADC | cytosol | 2.6.1.85 | MAEO_RS05640 | -
rxn01603_c0: 7,8-dihydropteroate:L-glutamate ligase (ADP-forming) | ATP + L-Glutamate + Dihydropteroate -> ADP + Phosphate + H+ + Dihydrofolate | cytosol | 6.3.2.12, 6.3.2.17 | - | -
rxn03841_c0: 4-amino-4-deoxychorismate pyruvate-lyase | ADC -> Pyruvate + H+ + ABEE | cytosol | 4.1.3.38 | - | -
rxn02200_c0: 2-amino-4-hydroxy-6-hydroxymethyl-7,8-dihydropteridine:4-aminobenzoate 2-amino-4-hydroxydihydropteridine-6-methenyltransferase | ABEE + 6-hydroxymethyl dihydropterin -> H2O + Dihydropteroate | cytosol | 2.5.1.15 | - | -
rxn00302_c0: GTP 8,9-hydrolase | H2O + GTP -> Formamidopyrimidine nucleoside triphosphate | cytosol | 3.5.4.16 | mptA | -
rxn03419_c0: formamidopyrimidine nucleoside triphosphate amidohydrolase | H2O + Formamidopyrimidine nucleoside triphosphate <-> Formate + H+ + 2,5-Diaminopyrimidine nucleoside triphosphate | cytosol | 3.5.4.16 | mptA | -
rxn03421_c0: 2,5-Diaminopyrimidine nucleoside triphosphate mutase | 2,5-Diaminopyrimidine nucleoside triphosphate <-> 2,5-Diamino-6-(5'-triphosphoryl-3',4'-trihydroxy-2'-oxopentyl)- amino-4-oxopyrimidine | cytosol | 3.5.4.16 | mptA | -
rxn03174_c0: 2-Amino-4-hydroxy-6-(erythro-1,2,3-trihydroxypropyl) dihydropteridine triphosphate hydrolase | 2,5-Diamino-6-(5'-triphosphoryl-3',4'-trihydroxy-2'-oxopentyl)- amino-4-oxopyrimidine -> H2O + 7,8-Dihydroneopterin 3'-triphosphate | cytosol | 3.5.4.16 | mptA | -
rxn03167_c0: 2-Amino-4-hydroxy-6-(erythro-1,2,3-trihydroxypropyl) dihydropteridine triphosphate phosphohydrolase (alkaline optimum) | 3 H2O + 7,8-Dihydroneopterin 3'-triphosphate -> 3 Phosphate + 3 H+ + Dihydroneopterin | cytosol | 3.1.3.1 | MAEO_RS02690 | -
rxn02504_c0: 2-amino-4-hydroxy-6-(D-erythro-1,2,3-trihydroxypropyl)-7,8-dihydropteridine glycolaldehyde-lyase | Dihydroneopterin -> Glycolaldehyde + 6-hydroxymethyl dihydropterin | cytosol | 4.1.2.25 | - | -

Genes: mptA, MAEO_RS02690, MAEO_RS05640